Glycerol degradation via glycerol kinase pathway in Cohnella candida

Class: Polyol metabolism. Proteins placed by automatic annotation (unreviewed entries).

Sub-pathway: sn-glycerol 3-phosphate from glycerol
Step 1 of 1: glycerol kinase (EC 2.7.1.30). Genes: glpK (EAV92_11010, A0A3G3JXR9), glpK (EAV92_23215, A0A3G3K4V4)
  glycerol + ATP = sn-glycerol 3-phosphate + ADP + H(+) [RHEA:21644]

Sub-pathway: glycerone phosphate from sn-glycerol 3-phosphate (anaerobic route)
Step 1 of 1: glycerol-3-phosphate dehydrogenase (EC 1.1.5.3). Genes: EAV92_23220 (A0A3G3K434)
  a quinone + sn-glycerol 3-phosphate = dihydroxyacetone phosphate + a quinol [RHEA:18977]
